L-leucine biosynthesis in Gottschalkia acidurici 9a

Class: Amino-acid biosynthesis. Proteins placed by automatic annotation (unreviewed entries).

Sub-pathway: L-leucine from 3-methyl-2-oxobutanoate
Step 1 of 4: 2-isopropylmalate synthase (EC 2.3.3.13). Genes: leuA1 (Curi_c07490, K0AYH3), leuA2 (Curi_c12150, K0B0Q1)
  3-methyl-2-oxobutanoate + acetyl-CoA + H2O = (2S)-2-isopropylmalate + CoA + H(+) [RHEA:21524]
Step 2 of 4: 3-isopropylmalate dehydratase (EC 4.2.1.33). Genes: leuC (Curi_c12300, K0B0R5)
  (2R,3S)-3-isopropylmalate = (2S)-2-isopropylmalate [RHEA:32287]
Step 3 of 4: 3-isopropylmalate dehydrogenase (EC 1.1.1.85). Genes: leuB (Curi_c12310, K0AZN3)
  (2R,3S)-3-isopropylmalate + NAD(+) = 4-methyl-2-oxopentanoate + CO2 + NADH [RHEA:32271]
Step 4 of 4: branched-chain-amino-acid transaminase (EC 2.6.1.42). Genes: ilvE (Curi_c26700, K0B0W4)
  L-isoleucine + 2-oxoglutarate = (S)-3-methyl-2-oxopentanoate + L-glutamate [RHEA:24801]
  L-leucine + 2-oxoglutarate = 4-methyl-2-oxopentanoate + L-glutamate [RHEA:18321]
  L-valine + 2-oxoglutarate = 3-methyl-2-oxobutanoate + L-glutamate [RHEA:24813]
